Thiamine diphosphate biosynthesis in Aurantiacibacter atlanticus

Class: Cofactor biosynthesis. Proteins placed by automatic annotation (unreviewed entries).

Sub-pathway: thiamine phosphate from 4-amino-2-methyl-5-diphosphomethylpyrimidine and 4-methyl-5-(2-phosphoethyl)-thiazole
Step 1 of 1: thiamine phosphate synthase (EC 2.5.1.3). Genes: thiE (CP97_08260, A0A0H4VGQ4)
  4-methyl-5-(2-phosphooxyethyl)-thiazole + 4-amino-2-methyl-5-(diphosphooxymethyl)pyrimidine + H(+) = thiamine phosphate + diphosphate [RHEA:22328]
  2-[(2R,5Z)-2-carboxy-4-methylthiazol-5(2H)-ylidene]ethyl phosphate + 4-amino-2-methyl-5-(diphosphooxymethyl)pyrimidine + 2 H(+) = thiamine phosphate + CO2 + diphosphate [RHEA:47844]
  2-(2-carboxy-4-methylthiazol-5-yl)ethyl phosphate + 4-amino-2-methyl-5-(diphosphooxymethyl)pyrimidine + 2 H(+) = thiamine phosphate + CO2 + diphosphate [RHEA:47848]

Sub-pathway: thiamine diphosphate from thiamine phosphate
Step 1 of 1: thiamine-phosphate kinase (EC 2.7.4.16). Genes: thiL (CP97_11250, A0A0H4VHV3)
  thiamine phosphate + ATP = thiamine diphosphate + ADP [RHEA:15913]

Not placed at a step:
Member: phosphomethylpyrimidine synthase (EC 4.1.99.17). Genes: thiC (CP97_12990, A0A0H4VZY9)
  5-amino-1-(5-phospho-beta-D-ribosyl)imidazole + S-adenosyl-L-methionine = 4-amino-2-methyl-5-(phosphooxymethyl)pyrimidine + CO + 5'-deoxyadenosine + formate + L-methionine + 3 H(+) [RHEA:24840]
Member: thiazole synthase (EC 2.8.1.10). Genes: thiG (CP97_01960, A0A0H4VVK6)
  [ThiS sulfur-carrier protein]-C-terminal-Gly-aminoethanethioate + 2-iminoacetate + 1-deoxy-D-xylulose 5-phosphate = [ThiS sulfur-carrier protein]-C-terminal Gly-Gly + 2-[(2R,5Z)-2-carboxy-4-methylthiazol-5(2H)-ylidene]ethyl phosphate + 2 H2O + H(+) [RHEA:26297]
Other members. Genes: CP97_04455 (A0A0H4VEB7)
